Organism: Strigamia maritima. Proteins placed by automatic annotation (unreviewed entries).

Sub-pathway: 5-phospho-alpha-D-ribose 1-diphosphate from D-ribose 5-phosphate (route I)
Step 1 of 1: ribose-phosphate diphosphokinase (EC 2.7.6.1). Genes: SMAR013900 (T1JJ70)
  D-ribose 5-phosphate + ATP = 5-phospho-alpha-D-ribose 1-diphosphate + AMP + H(+) [RHEA:15609]

Pathway: 5-phospho-alpha-D-ribose 1-diphosphate biosynthesis (metabolic intermediate biosynthesis) in Strigamia maritima.
